Citric Acid Cycle in Streptomyces venezuelae ATCC 15439
Subsystem of EMBL GEMs Streptomyces venezuelae ATCC 15439, a genome-scale metabolic model of Streptomyces venezuelae ATCC 15439. It holds 12 reactions and 18 genes.
The model file names no subsystems; reactions are grouped by the subsystem or pathway that their identifiers have in BiGG, VMH, KEGG or MetaCyc, so a group may be only a fragment of its pathway.

reaction | equation | compartment | EC | gene rule | PMID
AKGDb: Oxoglutarate dehydrogenase (dihydrolipoamide S-succinyltransferase) | Coenzyme A + S Succinyldihydrolipoamide -> Succinyl-CoA + Dihydrolipoamide | cytosol | 2.3.1.61 | WP_055643968.1 | -
SUCOAS: Succinyl-CoA synthetase (ADP-forming) | ATP + Coenzyme A + Succinate <-> ADP + Phosphate + Succinyl-CoA | cytosol | 6.2.1.5 | WP_055641765.1 and WP_055641766.1 | -
FRD2: Fumarate reductase | Fumarate + Menaquinol 8 -> Menaquinone 8 + Succinate | cytosol | - | (WP_015035721.1 and WP_024755306.1 and WP_055641724.1 and WP_055641725.1) or (WP_015035721.1 and WP_055641514.1 and WP_055641724.1 and WP_055641725.1) or (WP_015035721.1 and WP_055641515.1 and WP_055641724.1 and WP_055641725.1) | -
FRD3: Fumarate reductase | 2-Demethylmenaquinol 8 + Fumarate -> 2-Demethylmenaquinone 8 + Succinate | cytosol | 1.3.99.1 | (WP_015035721.1 and WP_024755306.1 and WP_055641724.1 and WP_055641725.1) or (WP_015035721.1 and WP_055641514.1 and WP_055641724.1 and WP_055641725.1) or (WP_015035721.1 and WP_055641515.1 and WP_055641724.1 and WP_055641725.1) | -
FUM: Fumarase | Fumarate + H2O <-> L-Malate | cytosol | 4.2.1.2 | WP_055641536.1 or WP_055641541.1 | -
MDH: Malate dehydrogenase | L-Malate + Nicotinamide adenine dinucleotide <-> H+ + Nicotinamide adenine dinucleotide - reduced + Oxaloacetate | cytosol | 1.1.1.37 | WP_055641753.1 | -
CS: Citrate synthase | Acetyl-CoA + H2O + Oxaloacetate -> Citrate + Coenzyme A + H+ | cytosol | 2.3.3.3 | WP_055642003.1 or WP_055643377.1 | -
ACONT: Aconitase | Citrate <-> Isocitrate | cytosol | 4.2.1.3 | WP_055640876.1 | -
ICDHyr: Isocitrate dehydrogenase (NADP) | Isocitrate + Nicotinamide adenine dinucleotide phosphate <-> 2-Oxoglutarate + CO2 + Nicotinamide adenine dinucleotide phosphate - reduced | cytosol | 1.1.1.42 | WP_055645011.1 | -
OXGDC: 2 oxoglutarate decarboxylase | 2-Oxoglutarate + H+ -> CO2 + Succinic semialdehyde | cytosol | 4.1.1.71 | WP_055641370.1 | -
CITL: Citrate lyase | Citrate -> Acetate + Oxaloacetate | cytosol | 4.1.3.6 | WP_055644095.1 | -
SUCD1: Succinate dehydrogenase | Flavin adenine dinucleotide reduced + Fumarate -> Flavin adenine dinucleotide oxidized + Succinate | cytosol | 1.3.5.1 | (WP_015035721.1 and WP_024755306.1 and WP_055641724.1 and WP_055641725.1) or (WP_015035721.1 and WP_055641514.1 and WP_055641724.1 and WP_055641725.1) or (WP_015035721.1 and WP_055641515.1 and WP_055641724.1 and WP_055641725.1) | -